Peptide metabolism in Paeniclostridium sordellii W3025
Subsystem of AGORA2 Paeniclostridium sordellii W3025, a genome-scale metabolic model of Paeniclostridium sordellii W3025, version 2.01. It holds 18 reactions and 7 genes.
Reactions are grouped by the subsystem they have in other AGORA2 strains.

1. Hydrolysis of L-alanyl-L-aspartate (ALAASP1c), EC 3.4.11.23
   L-alanyl-L-aspartate + H2O <=> L-alanine + L-aspartate  (cytoplasm)
   Genes: Paeniclostridium_sordellii_W3025__.RAST.CDS.3368 or Paeniclostridium_sordellii_W3025__.RAST.CDS.1222 or Paeniclostridium_sordellii_W3025__.RAST.CDS.2405 or Paeniclostridium_sordellii_W3025__.RAST.CDS.1781 or Paeniclostridium_sordellii_W3025__.RAST.CDS.386 or Paeniclostridium_sordellii_W3025__.RAST.CDS.2876 or Paeniclostridium_sordellii_W3025__.RAST.CDS.639

2. Hydrolysis of L-alanyl-L-glutamine (ALAGLN1c), EC 3.4.11.23
   L-alanyl-L-glutamine + H2O <=> L-alanine + L-glutamine  (cytoplasm)
   Genes: Paeniclostridium_sordellii_W3025__.RAST.CDS.1222 or Paeniclostridium_sordellii_W3025__.RAST.CDS.3368 or Paeniclostridium_sordellii_W3025__.RAST.CDS.1781 or Paeniclostridium_sordellii_W3025__.RAST.CDS.386 or Paeniclostridium_sordellii_W3025__.RAST.CDS.2405 or Paeniclostridium_sordellii_W3025__.RAST.CDS.2876 or Paeniclostridium_sordellii_W3025__.RAST.CDS.639

3. Hydrolysis of L-alanyl-L-glutamate (ALAGLU1c), EC 3.4.11.23
   L-alanyl-L-glutamate + H2O <=> L-alanine + L-glutamate  (cytoplasm)
   Genes: Paeniclostridium_sordellii_W3025__.RAST.CDS.1222 or Paeniclostridium_sordellii_W3025__.RAST.CDS.3368 or Paeniclostridium_sordellii_W3025__.RAST.CDS.2405 or Paeniclostridium_sordellii_W3025__.RAST.CDS.386 or Paeniclostridium_sordellii_W3025__.RAST.CDS.1781 or Paeniclostridium_sordellii_W3025__.RAST.CDS.2876 or Paeniclostridium_sordellii_W3025__.RAST.CDS.639

4. Hydrolysis of L-alanylglycine (ALAGLY1c), EC 3.4.11.23
   L-alanylglycine + H2O <=> L-alanine + Glycine  (cytoplasm)
   Genes: Paeniclostridium_sordellii_W3025__.RAST.CDS.1222 or Paeniclostridium_sordellii_W3025__.RAST.CDS.3368 or Paeniclostridium_sordellii_W3025__.RAST.CDS.2405 or Paeniclostridium_sordellii_W3025__.RAST.CDS.386 or Paeniclostridium_sordellii_W3025__.RAST.CDS.1781 or Paeniclostridium_sordellii_W3025__.RAST.CDS.2876 or Paeniclostridium_sordellii_W3025__.RAST.CDS.639

5. Hydrolysis of L-alanyl-L-histidine (ALAHIS1c), EC 3.4.11.23
   L-alanyl-L-histidine + H2O <=> L-alanine + L-histidine  (cytoplasm)
   Genes: Paeniclostridium_sordellii_W3025__.RAST.CDS.3368 or Paeniclostridium_sordellii_W3025__.RAST.CDS.1222 or Paeniclostridium_sordellii_W3025__.RAST.CDS.386 or Paeniclostridium_sordellii_W3025__.RAST.CDS.1781 or Paeniclostridium_sordellii_W3025__.RAST.CDS.2405 or Paeniclostridium_sordellii_W3025__.RAST.CDS.2876 or Paeniclostridium_sordellii_W3025__.RAST.CDS.639

6. Hydrolysis of L-alanyl-L-leucine (ALALEU1c), EC 3.4.11.23
   L-alanyl-L-leucine + H2O <=> L-alanine + L-leucine  (cytoplasm)
   Genes: Paeniclostridium_sordellii_W3025__.RAST.CDS.3368 or Paeniclostridium_sordellii_W3025__.RAST.CDS.1222 or Paeniclostridium_sordellii_W3025__.RAST.CDS.2405 or Paeniclostridium_sordellii_W3025__.RAST.CDS.1781 or Paeniclostridium_sordellii_W3025__.RAST.CDS.386 or Paeniclostridium_sordellii_W3025__.RAST.CDS.2876 or Paeniclostridium_sordellii_W3025__.RAST.CDS.639

7. Hydrolysis of L-alanyl-L-threonine (ALATHR1c), EC 3.4.11.23
   L-alanyl-L-threonine + H2O <=> L-alanine + L-threonine  (cytoplasm)
   Genes: Paeniclostridium_sordellii_W3025__.RAST.CDS.3368 or Paeniclostridium_sordellii_W3025__.RAST.CDS.1222 or Paeniclostridium_sordellii_W3025__.RAST.CDS.2405 or Paeniclostridium_sordellii_W3025__.RAST.CDS.1781 or Paeniclostridium_sordellii_W3025__.RAST.CDS.386 or Paeniclostridium_sordellii_W3025__.RAST.CDS.2876 or Paeniclostridium_sordellii_W3025__.RAST.CDS.639

8. Hydrolysis of L-methionyl-L-alanine (METALA1c), EC 3.4.11.23
   H2O + L-methionyl-L-alanine <=> L-alanine + L-methionine  (cytoplasm)
   Genes: Paeniclostridium_sordellii_W3025__.RAST.CDS.1222 or Paeniclostridium_sordellii_W3025__.RAST.CDS.3368 or Paeniclostridium_sordellii_W3025__.RAST.CDS.1781 or Paeniclostridium_sordellii_W3025__.RAST.CDS.386 or Paeniclostridium_sordellii_W3025__.RAST.CDS.2405 or Paeniclostridium_sordellii_W3025__.RAST.CDS.2876 or Paeniclostridium_sordellii_W3025__.RAST.CDS.639

9. Hydrolysis of Glycyl-L-methionine (GLYMET1c), EC 3.4.11.23
   Glycyl-L-methionine + H2O <=> Glycine + L-methionine  (cytoplasm)
   Genes: Paeniclostridium_sordellii_W3025__.RAST.CDS.1222 or Paeniclostridium_sordellii_W3025__.RAST.CDS.3368 or Paeniclostridium_sordellii_W3025__.RAST.CDS.2405 or Paeniclostridium_sordellii_W3025__.RAST.CDS.1781 or Paeniclostridium_sordellii_W3025__.RAST.CDS.386 or Paeniclostridium_sordellii_W3025__.RAST.CDS.2876 or Paeniclostridium_sordellii_W3025__.RAST.CDS.639

10. Hydrolysis of Glycyl-L-asparagine (GLYASN1c), EC 3.4.11.23
   Glycyl-L-asparagine + H2O <=> L-asparagine + Glycine  (cytoplasm)
   Genes: Paeniclostridium_sordellii_W3025__.RAST.CDS.3368 or Paeniclostridium_sordellii_W3025__.RAST.CDS.1222 or Paeniclostridium_sordellii_W3025__.RAST.CDS.2405 or Paeniclostridium_sordellii_W3025__.RAST.CDS.386 or Paeniclostridium_sordellii_W3025__.RAST.CDS.1781 or Paeniclostridium_sordellii_W3025__.RAST.CDS.2876 or Paeniclostridium_sordellii_W3025__.RAST.CDS.639

11. Hydrolysis of Glycyl-L-aspartate (GLYASP1c), EC 3.4.11.23
   Glycyl-L-aspartate + H2O <=> L-aspartate + Glycine  (cytoplasm)
   Genes: Paeniclostridium_sordellii_W3025__.RAST.CDS.3368 or Paeniclostridium_sordellii_W3025__.RAST.CDS.1222 or Paeniclostridium_sordellii_W3025__.RAST.CDS.2405 or Paeniclostridium_sordellii_W3025__.RAST.CDS.386 or Paeniclostridium_sordellii_W3025__.RAST.CDS.1781 or Paeniclostridium_sordellii_W3025__.RAST.CDS.2876 or Paeniclostridium_sordellii_W3025__.RAST.CDS.639

12. Hydrolysis of Glycyl-L-glutamine (GLYGLN1c), EC 3.4.11.23
   Glycyl-L-glutamine + H2O <=> L-glutamine + Glycine  (cytoplasm)
   Genes: Paeniclostridium_sordellii_W3025__.RAST.CDS.1222 or Paeniclostridium_sordellii_W3025__.RAST.CDS.3368 or Paeniclostridium_sordellii_W3025__.RAST.CDS.2405 or Paeniclostridium_sordellii_W3025__.RAST.CDS.386 or Paeniclostridium_sordellii_W3025__.RAST.CDS.1781 or Paeniclostridium_sordellii_W3025__.RAST.CDS.2876 or Paeniclostridium_sordellii_W3025__.RAST.CDS.639

13. Hydrolysis of Glycyl-L-glutamate (GLYGLU1c), EC 3.4.11.23
   Glycyl-L-glutamate + H2O <=> L-glutamate + Glycine  (cytoplasm)
   Genes: Paeniclostridium_sordellii_W3025__.RAST.CDS.3368 or Paeniclostridium_sordellii_W3025__.RAST.CDS.1222 or Paeniclostridium_sordellii_W3025__.RAST.CDS.1781 or Paeniclostridium_sordellii_W3025__.RAST.CDS.386 or Paeniclostridium_sordellii_W3025__.RAST.CDS.2405 or Paeniclostridium_sordellii_W3025__.RAST.CDS.2876 or Paeniclostridium_sordellii_W3025__.RAST.CDS.639

14. Hydrolysis of Glycylleucine (GLYLEUHYDROc), EC 3.4.11.2
   Glycylleucine + H2O <=> Glycine + L-leucine  (cytoplasm)
   Genes: Paeniclostridium_sordellii_W3025__.RAST.CDS.3368 or Paeniclostridium_sordellii_W3025__.RAST.CDS.1222 or Paeniclostridium_sordellii_W3025__.RAST.CDS.1781 or Paeniclostridium_sordellii_W3025__.RAST.CDS.386 or Paeniclostridium_sordellii_W3025__.RAST.CDS.2405 or Paeniclostridium_sordellii_W3025__.RAST.CDS.2876 or Paeniclostridium_sordellii_W3025__.RAST.CDS.639

15. Hydrolysis of Glycylphenylalanine (GLYPHEHYc), EC 3.4.11.2
   Glycylphenylalanine + H2O <=> Glycine + L-phenylalanine  (cytoplasm)
   Genes: Paeniclostridium_sordellii_W3025__.RAST.CDS.3368 or Paeniclostridium_sordellii_W3025__.RAST.CDS.1222 or Paeniclostridium_sordellii_W3025__.RAST.CDS.386 or Paeniclostridium_sordellii_W3025__.RAST.CDS.1781 or Paeniclostridium_sordellii_W3025__.RAST.CDS.2405 or Paeniclostridium_sordellii_W3025__.RAST.CDS.2876 or Paeniclostridium_sordellii_W3025__.RAST.CDS.639

16. Hydrolysis of Prolylglycine (GLYPROPRO1c), EC 3.4.13.18
   Glycylproline + H2O <=> Glycine + L-proline  (cytoplasm)
   Genes: Paeniclostridium_sordellii_W3025__.RAST.CDS.3368 or Paeniclostridium_sordellii_W3025__.RAST.CDS.1222 or Paeniclostridium_sordellii_W3025__.RAST.CDS.386 or Paeniclostridium_sordellii_W3025__.RAST.CDS.1781 or Paeniclostridium_sordellii_W3025__.RAST.CDS.2405 or Paeniclostridium_sordellii_W3025__.RAST.CDS.2876 or Paeniclostridium_sordellii_W3025__.RAST.CDS.639

17. Hydrolysis of Glycyl-L-tyrosine (GLYTYR1c), EC 3.4.11.23
   Glycyl-L-tyrosine + H2O <=> Glycine + L-tyrosine  (cytoplasm)
   Genes: Paeniclostridium_sordellii_W3025__.RAST.CDS.1222 or Paeniclostridium_sordellii_W3025__.RAST.CDS.3368 or Paeniclostridium_sordellii_W3025__.RAST.CDS.2405 or Paeniclostridium_sordellii_W3025__.RAST.CDS.1781 or Paeniclostridium_sordellii_W3025__.RAST.CDS.386 or Paeniclostridium_sordellii_W3025__.RAST.CDS.2876 or Paeniclostridium_sordellii_W3025__.RAST.CDS.639

18. Gly-Cys aminopeptidase (AMPTASEGC)
   Gly-Cys + H2O => L-cysteine + Glycine  (cytoplasm)
   Genes: Paeniclostridium_sordellii_W3025__.RAST.CDS.1222 or Paeniclostridium_sordellii_W3025__.RAST.CDS.3368 or Paeniclostridium_sordellii_W3025__.RAST.CDS.386 or Paeniclostridium_sordellii_W3025__.RAST.CDS.1781 or Paeniclostridium_sordellii_W3025__.RAST.CDS.2405 or Paeniclostridium_sordellii_W3025__.RAST.CDS.2876 or Paeniclostridium_sordellii_W3025__.RAST.CDS.639

Genes: Paeniclostridium_sordellii_W3025__.RAST.CDS.3368, Paeniclostridium_sordellii_W3025__.RAST.CDS.1222, Paeniclostridium_sordellii_W3025__.RAST.CDS.2405, Paeniclostridium_sordellii_W3025__.RAST.CDS.1781, Paeniclostridium_sordellii_W3025__.RAST.CDS.386, Paeniclostridium_sordellii_W3025__.RAST.CDS.2876, Paeniclostridium_sordellii_W3025__.RAST.CDS.639